A KEGG organism pathway
Organism: Pomacea canaliculata (golden apple snail) (Eukaryotes > Animals > other Protostomes > Mollusks)
Genes are placed on KEGG's reference pathway by orthology. The organism may not use every step.

Reaction sequence 1:
Step 1: alpha-D-Glucose => alpha-D-Glucose 6-phosphate. ATP + alpha-D-Glucose <=> ADP + alpha-D-Glucose 6-phosphate (R01786, EC 2.7.1.1). Catalysed by hexokinase: 112565245, 112565246. Alternatively: alpha-D-Glucose + ADP <=> alpha-D-Glucose 6-phosphate + AMP (R09085, EC 2.7.1.147). Catalysed by ADP-dependent glucokinase: 112553588, 112570119.
Step 2: alpha-D-Glucose 6-phosphate <=> D-Fructose 6-phosphate (R13199, EC 5.3.1.9). Catalysed by glucose-6-phosphate isomerase: 112576813.
Step 3: D-Fructose 6-phosphate => D-Fructose 1,6-bisphosphate. ATP + D-Fructose 6-phosphate <=> ADP + D-Fructose 1,6-bisphosphate (R00756, EC 2.7.1.11). Catalysed by 6-phosphofructokinase 1: 112562595.
Step 4: D-Fructose 1,6-bisphosphate <=> Glycerone phosphate + D-Glyceraldehyde 3-phosphate (R01068, EC 4.1.2.13). Catalysed by fructose-bisphosphate aldolase, class I: 112561943, 112561944.
Step 5: Glycerone phosphate <=> D-Glyceraldehyde 3-phosphate. D-Glyceraldehyde 3-phosphate <=> Glycerone phosphate (R01015, EC 5.3.1.1). Catalysed by triosephosphate isomerase (TIM): 112557278.
Step 6: D-Glyceraldehyde 3-phosphate <=> 3-Phospho-D-glyceroyl phosphate. D-Glyceraldehyde 3-phosphate + Orthophosphate + NAD+ <=> 3-Phospho-D-glyceroyl phosphate + NADH + H+ (R01061, EC 1.2.1.12). Catalysed by glyceraldehyde 3-phosphate dehydrogenase (phosphorylating): 112556988.
Step 7: 3-Phospho-D-glyceroyl phosphate <=> 3-Phospho-D-glycerate. ATP + 3-Phospho-D-glycerate <=> ADP + 3-Phospho-D-glyceroyl phosphate (R01512, EC 2.7.2.3). Catalysed by phosphoglycerate kinase: 112560053.
Step 8: 3-Phospho-D-glycerate <=> 2-Phospho-D-glycerate. 2-Phospho-D-glycerate <=> 3-Phospho-D-glycerate (R01518, EC 5.4.2.11). Catalysed by 2,3-bisphosphoglycerate-dependent phosphoglycerate mutase: 112563809.
Step 9: 2-Phospho-D-glycerate <=> Phosphoenolpyruvate. 2-Phospho-D-glycerate <=> Phosphoenolpyruvate + H2O (R00658, EC 4.2.1.11). Catalysed by enolase 1/2/3: 112557444; enolase 4: 112564019.
Step 10: Phosphoenolpyruvate => Pyruvate. ATP + Pyruvate <=> ADP + Phosphoenolpyruvate (R00200, EC 2.7.1.40). Catalysed by pyruvate kinase: 112556581, 112558048, 112558051.

Reaction sequence 2:
Step 1: Oxaloacetate => Phosphoenolpyruvate. GTP + Oxaloacetate <=> GDP + Phosphoenolpyruvate + CO2 (R00431, EC 4.1.1.32). Catalysed by phosphoenolpyruvate carboxykinase (GTP): 112553365, 112576707, 112576960. Alternatively: ITP + Oxaloacetate <=> IDP + Phosphoenolpyruvate + CO2 (R00726, EC 4.1.1.32). Catalysed by phosphoenolpyruvate carboxykinase (GTP): 112553365, 112576707, 112576960.
Step 2: Phosphoenolpyruvate <=> 2-Phospho-D-glycerate. Reaction R00658 (112557444, 112564019), as in step 9 of reaction sequence 1.
Step 3: 2-Phospho-D-glycerate <=> 3-Phospho-D-glycerate. Reaction R01518 (112563809), as in step 8 of reaction sequence 1.
Step 4: 3-Phospho-D-glycerate <=> 3-Phospho-D-glyceroyl phosphate. Reaction R01512 (112560053), as in step 7 of reaction sequence 1.
Step 5: 3-Phospho-D-glyceroyl phosphate <=> D-Glyceraldehyde 3-phosphate. Reaction R01061 (112556988), as in step 6 of reaction sequence 1.
Step 6: D-Glyceraldehyde 3-phosphate <=> Glycerone phosphate. Reaction R01015 (112557278), as in step 5 of reaction sequence 1.
Step 7: Glycerone phosphate + D-Glyceraldehyde 3-phosphate <=> D-Fructose 1,6-bisphosphate. Reaction R01068 (112561943, 112561944), as in step 4 of reaction sequence 1.
Step 8: D-Fructose 1,6-bisphosphate => D-Fructose 6-phosphate. D-Fructose 1,6-bisphosphate + H2O <=> D-Fructose 6-phosphate + Orthophosphate (R00762, EC 3.1.3.11). Catalysed by fructose-1,6-bisphosphatase I: 112553250.

Reaction sequence 3:
Step 1: Pyruvate + Thiamin diphosphate => 2-(alpha-Hydroxyethyl)thiamine diphosphate. Pyruvate + Thiamin diphosphate <=> 2-(alpha-Hydroxyethyl)thiamine diphosphate + CO2 (R00014, EC 1.2.4.1). Catalysed by pyruvate dehydrogenase E1 component subunit alpha: 112565898, 112565899, 112565901; pyruvate dehydrogenase E1 component subunit beta: 112571545.
Step 2: 2-(alpha-Hydroxyethyl)thiamine diphosphate + Enzyme N6-(lipoyl)lysine <=> [Dihydrolipoyllysine-residue acetyltransferase] S-acetyldihydrolipoyllysine + Thiamin diphosphate (R03270, EC 1.2.4.1). Catalysed by pyruvate dehydrogenase E1 component subunit alpha: 112565898, 112565899, 112565901; pyruvate dehydrogenase E1 component subunit beta: 112571545.
Step 3: [Dihydrolipoyllysine-residue acetyltransferase] S-acetyldihydrolipoyllysine <=> Acetyl-CoA + Enzyme N6-(dihydrolipoyl)lysine. Acetyl-CoA + Enzyme N6-(dihydrolipoyl)lysine <=> CoA + [Dihydrolipoyllysine-residue acetyltransferase] S-acetyldihydrolipoyllysine (R02569, EC 2.3.1.12). Catalysed by pyruvate dehydrogenase E2 component (dihydrolipoyllysine-residue acetyltransferase): 112562108.
  Alternative to steps 1-3: Pyruvate => Acetyl-CoA. Pyruvate + CoA + NAD+ <=> Acetyl-CoA + CO2 + NADH + H+ (R00209, EC 1.2.1.104). Catalysed by pyruvate dehydrogenase E1 component subunit alpha: 112565898, 112565899, 112565901; pyruvate dehydrogenase E1 component subunit beta: 112571545; dihydrolipoyl dehydrogenase: 112571605; pyruvate dehydrogenase E2 component (dihydrolipoyllysine-residue acetyltransferase): 112562108.
Step 4: Enzyme N6-(dihydrolipoyl)lysine <=> Enzyme N6-(lipoyl)lysine. Enzyme N6-(dihydrolipoyl)lysine + NAD+ <=> Enzyme N6-(lipoyl)lysine + NADH + H+ (R07618, EC 1.8.1.4). Catalysed by dihydrolipoyl dehydrogenase: 112571605.

Further reactions:
  alpha-D-Glucose <=> beta-D-Glucose (R01602, EC 5.1.3.3). Catalysed by aldose 1-epimerase: 112570188, 112570189.
  beta-D-Glucose => beta-D-Glucose 6-phosphate. ATP + beta-D-Glucose <=> ADP + beta-D-Glucose 6-phosphate (R01600, EC 2.7.1.1). Catalysed by hexokinase: 112565245, 112565246.
  beta-D-Glucose <=> beta-D-Glucose 6-phosphate. beta-D-Glucose + ADP <=> beta-D-Glucose 6-phosphate + AMP (R09086, EC 2.7.1.147). Catalysed by ADP-dependent glucokinase: 112553588, 112570119.
  alpha-D-Glucose 6-phosphate <=> beta-D-Glucose 6-phosphate (R02739, EC 5.1.3.15, 5.3.1.9). Catalysed by glucose-6-phosphate 1-epimerase: 112554619; glucose-6-phosphate isomerase: 112576813.
  alpha-D-Glucose 6-phosphate <=> beta-D-Fructose 6-phosphate (R02740, EC 5.3.1.9). Catalysed by glucose-6-phosphate isomerase: 112576813.
  2,3-Bisphospho-D-glycerate => 2-Phospho-D-glycerate. 2,3-Bisphospho-D-glycerate + H2O <=> 2-Phospho-D-glycerate + Orthophosphate (R09532, EC 3.1.3.80). Catalysed by multiple inositol-polyphosphate phosphatase / 2,3-bisphosphoglycerate 3-phosphatase: 112557841.
  Acetate => Acetyl-CoA. ATP + Acetate + CoA <=> AMP + Diphosphate + Acetyl-CoA (R00235, EC 6.2.1.1). Catalysed by acetyl-CoA synthetase: 112573112.
  Acetaldehyde <=> Acetate. Acetaldehyde + NAD+ + H2O <=> Acetate + NADH + H+ (R00710, EC 1.2.1.3). Catalysed by aldehyde dehydrogenase (NAD+): 112554276, 112566866; aldehyde dehydrogenase family 9 member A1: 112564937; aldehyde dehydrogenase family 7 member A1: 112553791.
  Ethanol <=> Acetaldehyde. Ethanol + NAD+ <=> Acetaldehyde + NADH + H+ (R00754, EC 1.1.1.1). Catalysed by S-(hydroxymethyl)glutathione dehydrogenase / alcohol dehydrogenase: 112557442.
  D-Glucose 1-phosphate <=> alpha-D-Glucose 6-phosphate (R00959, EC 5.4.2.2). Catalysed by phosphoglucomutase: 112574254; phosphoglucomutase / phosphopentomutase: 112558872.

Compounds on the reference map, across all species:
Pyruvate; Acetyl-CoA; D-Glucose; Acetate; Oxaloacetate; Thiamin diphosphate; Phosphoenolpyruvate; Acetaldehyde; D-Fructose 6-phosphate; D-Glucose 1-phosphate; Glycerone phosphate; D-Glyceraldehyde 3-phosphate; (S)-Lactate; 3-Phospho-D-glycerate; beta-D-Glucose; 3-Phospho-D-glyceroyl phosphate; alpha-D-Glucose; D-Fructose 1,6-bisphosphate; Ethanol; 2-Phospho-D-glycerate; alpha-D-Glucose 6-phosphate; 2,3-Bisphospho-D-glycerate; beta-D-Glucose 6-phosphate; Salicin; 2-(alpha-Hydroxyethyl)thiamine diphosphate; Arbutin; Arbutin 6-phosphate; Salicin 6-phosphate; Enzyme N6-(lipoyl)lysine; Enzyme N6-(dihydrolipoyl)lysine; [Dihydrolipoyllysine-residue acetyltransferase] S-acetyldihydrolipoyllysine

The pathway described above: Glycolysis / Gluconeogenesis - Pomacea canaliculata (golden apple snail)
KEGG pathway pcan00010
Class: Metabolism > Carbohydrate metabolism

Glycolysis is the process of converting glucose into pyruvate and generating small amounts of ATP (energy) and NADH (reducing power). It is a central pathway that produces important precursor metabolites: six-carbon compounds of glucose-6P and fructose-6P and three-carbon compounds of glycerone-P, glyceraldehyde-3P, glycerate-3P, phosphoenolpyruvate, and pyruvate. Acetyl-CoA, another important precursor metabolite, is produced by oxidative decarboxylation of pyruvate. When the enzyme genes of this pathway are examined in completely sequenced genomes, the reaction steps of three-carbon compounds from glycerone-P to pyruvate form a conserved core module, which is found in almost all organisms and which sometimes contains operon structures in bacterial genomes. Gluconeogenesis is a synthesis pathway of glucose from noncarbohydrate precursors. It is essentially a reversal of glycolysis with minor variations of alternative paths.

Modules complete in this genome:
  Glycolysis, core module involving three-carbon compounds (M00002)
  Gluconeogenesis, oxaloacetate => fructose-6P (M00003)
  Glycolysis (Embden-Meyerhof pathway), glucose => pyruvate (M00001)
  Pyruvate oxidation, pyruvate => acetyl-CoA (M00307)

Related pathways:
  Citrate cycle (TCA cycle); Pentose phosphate pathway; Starch and sucrose metabolism; Pyruvate metabolism; Propanoate metabolism
